# Multi-process regulation > circadian clock > XCT light-dependent circadian clock regulator

Organism: Galdieria sulphuraria
Source: MapMan bin assignment (Mercator4 X4, Ensembl Plants 39)

Genes assigned to this bin (1):
- Gasu_26880 (uncharacterized protein)

Identifier: 27.1.8
Parent bin: Multi-process regulation > circadian clock
